# Cell wall organisation > pectin > modification and degradation > pectate lyase

Organism: Dioscorea dumetorum
Source: MapMan bin assignment (PLAZA 5.0)

Genes assigned to this bin (21):
DDU002G0662, DDU388G0003, DDU407G0084, DDU407G0714, DDU440G0019, DDU440G0036, DDU521G0133, DDU556G0308, DDU556G1072, DDU556G1156, DDU604G0004, DDU624G0040, DDU642G0008, DDU642G0018, DDU642G0019, DDU689G0507, DDU718G0005, DDU739G0234, DDU790G0001, DDU914G0257, DDU914G0271

Identifier: 21.3.5.2
Parent bin: Cell wall organisation > pectin > modification and degradation
